Protein processing in endoplasmic reticulum - Bradyrhizobium genosp. P
KEGG pathway bgep04141
Organism: Bradyrhizobium genosp. P (Prokaryotes > Bacteria > Alphaproteobacteria > Bradyrhizobium)
The steps and any description are KEGG's general ones. This genome's genes are matched to them by orthology.
Class: Genetic Information Processing > Folding, sorting and degradation

Genes:
htpG (ACP2YO_43875): (GenBank) molecular chaperone HtpG [K04079]
ACP2YO_44070: Hsp20/alpha crystallin family protein [K13993]
